A KEGG organism pathway
Organism: Allomuricauda ruestringensis (Prokaryotes > Bacteria > Bacteroidota > Flagellimonas)
Derived from the reference map by orthology, which does not show that the pathway is active here.

[Genes]
Murru_R0013: 16S ribosomal RNA [K01977]
Murru_R0036: 16S ribosomal RNA [K01977]
Murru_R0010: 23S ribosomal RNA [K01980]
Murru_R0039: 23S ribosomal RNA [K01980]
Murru_R0009: 5S ribosomal RNA [K01985]
Murru_R0040: 5S ribosomal RNA [K01985]
Murru_2413: RNA binding S1 domain protein [K02945]
Murru_1818: ribosomal protein S2 [K02967]
Murru_0674: ribosomal protein S3 [K02982]
Murru_0655: ribosomal protein S4 [K02986]
Murru_0663: ribosomal protein S5 [K02988]
Murru_0027: 30S ribosomal protein S6 [K02990]
Murru_0683: ribosomal protein S7 [K02992]
Murru_0666: ribosomal protein S8 [K02994]
Murru_1819: ribosomal protein S9 [K02996]
Murru_0681: 30S ribosomal protein S10 [K02946]
Murru_0656: 30S ribosomal protein S11 [K02948]
Murru_0684: ribosomal protein S12 [K02950]
Murru_0657: 30S ribosomal protein S13 [K02952]
Murru_0667: 30S ribosomal protein S14 [K02954]
Murru_2038: ribosomal protein S15 [K02956]
Murru_1716: 30S ribosomal protein S16 [K02959]
Murru_0671: 30S ribosomal protein S17 [K02961]
Murru_0026: 30S ribosomal protein S18 [K02963]
Murru_0676: ribosomal protein S19 [K02965]
Murru_0486: 30S ribosomal protein S20 [K02968]
Murru_0190: 30S ribosomal protein S21 [K02970]
Murru_1695: 30S ribosomal protein S21 [K02970]
Murru_2154: 30S ribosomal protein S21 [K02970]
Murru_2161: ribosomal protein L1 [K02863]
Murru_0677: ribosomal protein L2 [K02886]
Murru_0680: 50S ribosomal protein L3 [K02906]
Murru_0679: ribosomal protein L4/L1e [K02926]
Murru_0668: ribosomal protein L5 [K02931]
Murru_0665: ribosomal protein L6 [K02933]
Murru_0025: 50S ribosomal protein L9 [K02939]
Murru_2162: 50S ribosomal protein L10 [K02864]
Murru_2160: ribosomal protein L11 [K02867]
Murru_2163: 50S ribosomal protein L7/L12 [K02935]
Murru_1820: ribosomal protein L13 [K02871]
Murru_0670: ribosomal protein L14 [K02874]
Murru_0661: ribosomal protein L15 [K02876]
Murru_0673: 50S ribosomal protein L16 [K02878]
Murru_0653: 50S ribosomal protein L17 [K02879]
Murru_0664: ribosomal protein L18 [K02881]
Murru_0012: 50S ribosomal protein L19 [K02884]
Murru_2251: 50S ribosomal protein L20 [K02887]
Murru_1046: 50S ribosomal protein L21 [K02888]
Murru_0675: ribosomal protein L22 [K02890]
Murru_0678: Ribosomal protein L25/L23 [K02892]
Murru_0669: ribosomal protein L24 [K02895]
Murru_1673: 50S ribosomal protein L25 [K02897]
Murru_1045: 50S ribosomal protein L27 [K02899]
Murru_2205: 50S ribosomal protein L28 [K02902]
Murru_0672: ribosomal protein L29 [K02904]
Murru_0662: ribosomal protein L30 [K02907]
Murru_0085: ribosomal protein L31 [K02909]
Murru_1265: 50S ribosomal protein L32 [K02911]
Murru_2206: 50S ribosomal protein L33 [K02913]
Murru_0060: 50S ribosomal protein L34 [K02914]
Murru_2252: 50S ribosomal protein L35 [K02916]
Murru_0658: 50S ribosomal protein L36 [K02919]

This pathway is Ribosome - Allomuricauda ruestringensis.
KEGG pathway mrs03010
Class: Genetic Information Processing > Translation
